Organism: Pantoea cypripedii. Proteins placed by automatic annotation (unreviewed entries).

Sub-pathway: L-serine from 3-phospho-D-glycerate
Step 1 of 3: phosphoglycerate dehydrogenase (EC 1.1.1.95); 2-oxoglutarate reductase (EC 1.1.1.399). Genes: HA50_15880 (A0A1X1EXF8)
  (2R)-3-phosphoglycerate + NAD(+) = 3-phosphooxypyruvate + NADH + H(+) [RHEA:12641]
  (R)-2-hydroxyglutarate + NAD(+) = 2-oxoglutarate + NADH + H(+) [RHEA:49612]
Step 2 of 3: phosphoserine transaminase (EC 2.6.1.52). Genes: serC (HA50_05060, A0A1X1ERW1), serC (HA50_06640, A0A1X1ESW9)
  O-phospho-L-serine + 2-oxoglutarate = 3-phosphooxypyruvate + L-glutamate [RHEA:14329]
  4-(phosphooxy)-L-threonine + 2-oxoglutarate = (R)-3-hydroxy-2-oxo-4-phosphooxybutanoate + L-glutamate [RHEA:16573]
Step 3 of 3: phosphoserine phosphatase (EC 3.1.3.3). Genes: HA50_03070 (A0A1X1ERA2)
  O-phospho-D-serine + H2O = D-serine + phosphate [RHEA:24873]
  O-phospho-L-serine + H2O = L-serine + phosphate [RHEA:21208]

Pathway: L-serine biosynthesis (amino-acid biosynthesis) in Pantoea cypripedii.
